Tetrahydrobiopterin metabolism in Raoultella planticola ATCC 33531
Subsystem of AGORA2 Raoultella planticola ATCC 33531, a genome-scale metabolic model of Raoultella planticola ATCC 33531, version 2.01. It holds 3 reactions and 3 genes.

- 6,7-dihydrobiopterin + proton + Nicotinamide adenine dinucleotide - reduced → Nicotinamide adenine dinucleotide + 5,6,7,8-tetrahydrobiopterin in the cytosol. 6, 7-Dihydropteridine Reductase (EC 1.5.1.34), encoded by g.242501.CDS.4087.
- GTP + Water → 7,8-dihydroneopterin 3-triphosphate(4-) + Formate + proton in the cytosol. GTP Cyclohydrolase I (EC 3.5.4.16), encoded by g.242501.CDS.1935 or g.242501.CDS.2478.
- 6,7-dihydrobiopterin + proton + Nicotinamide adenine dinucleotide phosphate - reduced → Nicotinamide adenine dinucleotide phosphate + 5,6,7,8-tetrahydrobiopterin in the cytosol. NADPH:6, 7-Dihydropteridine Oxidoreductase Ec:1.5.1.34, encoded by g.242501.CDS.4087.